Molybdopterin biosynthesis in Anaerotignum propionicum DSM 1682 X2

Genome GCF_001561955.1 (Clostridia); 6 of 12 orthologous groups present.

- MoaA, GTP 3',8-cyclase MoaA (COG2896; EC 4.1.99.22): CPRO_RS08490 (WP_066050373.1, 319 aa)
- MoaC, Molybdenum cofactor biosynthesis enzyme MoaC (COG0315; EC 4.6.1.17): CPRO_RS08485 (WP_066050369.1, 160 aa)
- MoaD, Molybdopterin synthase sulfur carrier subunit MoaD (COG1977; EC 2.8.1.12): CPRO_RS08460 (WP_066050354.1, 74 aa), CPRO_RS08465 (WP_143149003.1, 130 aa)
- ThiF, Molybdopterin biosynthesis adenylyltransferase (COG0476; EC 2.7.7.80): CPRO_RS07760 (WP_236782326.1, 213 aa), CPRO_RS08520 (WP_066050387.1, 225 aa)
- MoeA, Molybdopterin Mo-transferase (COG0303; EC 2.10.1.1): CPRO_RS08495 (WP_066050376.1, 642 aa), CPRO_RS08500 (WP_066050379.1, 412 aa)
- MoaB, Molybdopterin adenylyltransferase MoaB/MogA (COG0521; EC 2.7.7.75): CPRO_RS08475 (WP_066050361.1, 163 aa)
Not found in this genome: ModA (COG0725), ModB (COG4149), ModC (COG4148), MoaE (COG0314), MobA (COG0746), MobB (COG1763)
